Sphingolipid metabolism in Hipposideros armiger

Class: Lipid metabolism. Proteins placed by automatic annotation (unreviewed entries).

Member: ceramide glucosyltransferase (EC 2.4.1.80). Genes: UGCG (A0A8B7QS32)
  an N-acylsphing-4-enine + UDP-alpha-D-glucose = a beta-D-glucosyl-(1<->1')-N-acylsphing-4-enine + UDP + H(+) [RHEA:12088]
  N-(9Z-octadecenoyl)-sphing-4-enine + UDP-alpha-D-xylose = beta-D-xylosyl-(1<->1')-N-(9Z-octadecenoyl)-sphing-4-enine + UDP + H(+) [RHEA:70247]
  UDP-alpha-D-xylose + an N-acylsphing-4-enine = a beta-D-xylosyl-(1<->1')-N-acylsphing-4-enine + UDP + H(+) [RHEA:70243]
Member: sphingomyelin phosphodiesterase (EC 3.1.4.12). Genes: SMPD3 (A0A8B7SB76)
  a sphingomyelin + H2O = phosphocholine + an N-acylsphing-4-enine + H(+) [RHEA:19253]
  an N-(acyl)-sphingosylphosphocholine + H2O = an N-acyl-sphingoid base + phosphocholine + H(+) [RHEA:45300]
  1-O-octadecyl-sn-glycero-3-phosphocholine + H2O = 1-O-octadecyl-sn-glycerol + phosphocholine + H(+) [RHEA:39923]
  a sphingosylphosphocholine + H2O = a sphingoid base + phosphocholine + H(+) [RHEA:45296]
  1-hexadecanoyl-sn-glycero-3-phosphocholine + H2O = 1-hexadecanoyl-sn-glycerol + phosphocholine + H(+) [RHEA:41119]
  N-(hexadecanoyl)-sphing-4-enine-1-phosphocholine + H2O = N-hexadecanoylsphing-4-enine + phosphocholine + H(+) [RHEA:45644]
  N-(tetracosanoyl)-sphing-4-enine-1-phosphocholine + H2O = N-tetracosanoyl-sphing-4-enine + phosphocholine + H(+) [RHEA:45324]
  N-(15Z-tetracosenoyl)sphing-4-enine-1-phosphocholine + H2O = N-(15Z-tetracosenoyl)-sphing-4-enine + phosphocholine + H(+) [RHEA:45320]
Member: sphingomyelin phosphodiesterase (EC 3.1.4.12). Genes: LOC109375042 (A0A8B7QA80)
  a sphingomyelin + H2O = phosphocholine + an N-acylsphing-4-enine + H(+) [RHEA:19253]
  N-(hexadecanoyl)-sphing-4-enine-1-phosphocholine + H2O = N-hexadecanoylsphing-4-enine + phosphocholine + H(+) [RHEA:45644]
Member: ceramidase (EC 3.5.1.23). Genes: LOC109377289 (A0A8B7QKN8), ACER3 (A0A8B7RVD3), ACER1 (A0A8B7S6H3), ACER2 (A0A8B7SMK0)
  an N-acylsphing-4-enine + H2O = sphing-4-enine + a fatty acid [RHEA:20856]
  N-(9Z-octadecenoyl)-sphing-4-enine + H2O = sphing-4-enine + (9Z)-octadecenoate [RHEA:41299]
  an N-acylsphinganine + H2O = sphinganine + a fatty acid [RHEA:33551]
Member: sphingosine N-acyltransferase (EC 2.3.1.24). Genes: CERS3 (A0A8B7QX51)
  sphing-4-enine + a fatty acyl-CoA = an N-acylsphing-4-enine + CoA + H(+) [RHEA:23768]
  sphinganine + octadecanoyl-CoA = N-(octadecanoyl)-sphinganine + CoA + H(+) [RHEA:36547]
  hexacosanoyl-CoA + sphinganine = N-hexacosanoylsphinganine + CoA + H(+) [RHEA:33351]
  eicosanoyl-CoA + sphinganine = N-eicosanoylsphinganine + CoA + H(+) [RHEA:36555]
  tetracosanoyl-CoA + sphinganine = N-tetracosanoylsphinganine + CoA + H(+) [RHEA:33591]
  docosanoyl-CoA + sphinganine = N-docosanoylsphinganine + CoA + H(+) [RHEA:36535]
  sphing-4-enine + octadecanoyl-CoA = N-octadecanoylsphing-4-enine + CoA + H(+) [RHEA:36691]
Member: sphingosine N-acyltransferase (EC 2.3.1.24). Genes: CERS2 (A0A8B7PXE8), CERS5 (A0A8B7SWU9), CERS4 (A0A8B7TBX0)
  sphing-4-enine + a fatty acyl-CoA = an N-acylsphing-4-enine + CoA + H(+) [RHEA:23768]
  sphinganine + octadecanoyl-CoA = N-(octadecanoyl)-sphinganine + CoA + H(+) [RHEA:36547]
  hexacosanoyl-CoA + sphinganine = N-hexacosanoylsphinganine + CoA + H(+) [RHEA:33351]
  eicosanoyl-CoA + sphinganine = N-eicosanoylsphinganine + CoA + H(+) [RHEA:36555]
  docosanoyl-CoA + sphinganine = N-docosanoylsphinganine + CoA + H(+) [RHEA:36535]
  tetracosanoyl-CoA + sphinganine = N-tetracosanoylsphinganine + CoA + H(+) [RHEA:33591]
  sphing-4-enine + octadecanoyl-CoA = N-octadecanoylsphing-4-enine + CoA + H(+) [RHEA:36691]
Member: sphingosine N-acyltransferase (EC 2.3.1.24). Genes: CERS6 (A0A8B7SFN6), CERS4 (A0A8B7THL5)
  sphinganine + octadecanoyl-CoA = N-(octadecanoyl)-sphinganine + CoA + H(+) [RHEA:36547]
  sphing-4-enine + a fatty acyl-CoA = an N-acylsphing-4-enine + CoA + H(+) [RHEA:23768]
  hexacosanoyl-CoA + sphinganine = N-hexacosanoylsphinganine + CoA + H(+) [RHEA:33351]
  eicosanoyl-CoA + sphinganine = N-eicosanoylsphinganine + CoA + H(+) [RHEA:36555]
  tetracosanoyl-CoA + sphinganine = N-tetracosanoylsphinganine + CoA + H(+) [RHEA:33591]
  docosanoyl-CoA + sphinganine = N-docosanoylsphinganine + CoA + H(+) [RHEA:36535]
  sphing-4-enine + octadecanoyl-CoA = N-octadecanoylsphing-4-enine + CoA + H(+) [RHEA:36691]
Member: sphingosine N-acyltransferase (EC 2.3.1.24). Genes: CERS2 (A0A8B7PWJ7)
  sphinganine + octadecanoyl-CoA = N-(octadecanoyl)-sphinganine + CoA + H(+) [RHEA:36547]
  sphing-4-enine + a fatty acyl-CoA = an N-acylsphing-4-enine + CoA + H(+) [RHEA:23768]
  hexacosanoyl-CoA + sphinganine = N-hexacosanoylsphinganine + CoA + H(+) [RHEA:33351]
  eicosanoyl-CoA + sphinganine = N-eicosanoylsphinganine + CoA + H(+) [RHEA:36555]
  docosanoyl-CoA + sphinganine = N-docosanoylsphinganine + CoA + H(+) [RHEA:36535]
  tetracosanoyl-CoA + sphinganine = N-tetracosanoylsphinganine + CoA + H(+) [RHEA:33591]
  sphing-4-enine + octadecanoyl-CoA = N-octadecanoylsphing-4-enine + CoA + H(+) [RHEA:36691]
Other members. Genes: SPTSSB (A0A8B7Q374), SPTSSA (A0A8B7QHK7)
